Pathway: Valine, leucine and isoleucine biosynthesis - Priestia megaterium QM B1551
KEGG pathway bmq00290
Organism: Priestia megaterium QM B1551 (Prokaryotes > Bacteria > Bacilli > Priestia)
Derived from the reference map by orthology, which does not show that the pathway is active here.
Class: Metabolism > Amino acid metabolism

[Valine/isoleucine biosynthesis, pyruvate => valine / 2-oxobutanoate => isoleucine (module M00019, complete in this genome)]
Step 1: Pyruvate => (S)-2-Acetolactate. (S)-2-Acetolactate + CO2 <=> 2 Pyruvate (R00226, EC 2.2.1.6). Catalysed by acetolactate synthase I/II/III large subunit: alsS (BMQ_0789), BMQ_0953, BMQ_1706, ilvB (BMQ_4700); acetolactate synthase I/III small subunit: ilvH (BMQ_4699).
Step 2: (S)-2-Acetolactate <=> 3-Hydroxy-3-methyl-2-oxobutanoic acid (R05071, EC 1.1.1.86). Catalysed by ketol-acid reductoisomerase: ilvC (BMQ_4698).
Step 3: 3-Hydroxy-3-methyl-2-oxobutanoic acid <=> (R)-2,3-Dihydroxy-3-methylbutanoate. (R)-2,3-Dihydroxy-3-methylbutanoate + NADP+ <=> 3-Hydroxy-3-methyl-2-oxobutanoic acid + NADPH + H+ (R04440, EC 1.1.1.86). Catalysed by ketol-acid reductoisomerase: ilvC.
Alternative to steps 2-3: (S)-2-Acetolactate => (R)-2,3-Dihydroxy-3-methylbutanoate. (R)-2,3-Dihydroxy-3-methylbutanoate + NADP+ <=> (S)-2-Acetolactate + NADPH + H+ (R04439, EC 1.1.1.86). Catalysed by ketol-acid reductoisomerase: ilvC.
Step 4: (R)-2,3-Dihydroxy-3-methylbutanoate => 3-Methyl-2-oxobutanoic acid. (R)-2,3-Dihydroxy-3-methylbutanoate <=> 3-Methyl-2-oxobutanoic acid + H2O (R04441, EC 4.2.1.9). Catalysed by dihydroxy-acid dehydratase: ilvD (BMQ_2510).
Step 5: 3-Methyl-2-oxobutanoic acid => L-Valine. L-Valine + 2-Oxoglutarate <=> 3-Methyl-2-oxobutanoic acid + L-Glutamate (R01214, EC 2.6.1.42). Catalysed by branched-chain amino acid aminotransferase: ilvK (BMQ_2513).
Step 6: New starting compound: 2-Oxobutanoate => (S)-2-Aceto-2-hydroxybutanoate. Pyruvate + 2-Oxobutanoate <=> (S)-2-Aceto-2-hydroxybutanoate + CO2 (R08648, EC 2.2.1.6). Catalysed by acetolactate synthase I/II/III large subunit: alsS, BMQ_0953, BMQ_1706, ilvB; acetolactate synthase I/III small subunit: ilvH.
Step 7: (S)-2-Aceto-2-hydroxybutanoate <=> (R)-3-Hydroxy-3-methyl-2-oxopentanoate (R05069, EC 1.1.1.86). Catalysed by ketol-acid reductoisomerase: ilvC.
Step 8: (R)-3-Hydroxy-3-methyl-2-oxopentanoate <=> (R)-2,3-Dihydroxy-3-methylpentanoate. (R)-2,3-Dihydroxy-3-methylpentanoate + NADP+ <=> (R)-3-Hydroxy-3-methyl-2-oxopentanoate + NADPH + H+ (R05068, EC 1.1.1.86). Catalysed by ketol-acid reductoisomerase: ilvC.
Step 9: (R)-2,3-Dihydroxy-3-methylpentanoate => (S)-3-Methyl-2-oxopentanoic acid. (R)-2,3-Dihydroxy-3-methylpentanoate <=> (S)-3-Methyl-2-oxopentanoic acid + H2O (R05070, EC 4.2.1.9). Catalysed by dihydroxy-acid dehydratase: ilvD.
Step 10: (S)-3-Methyl-2-oxopentanoic acid => L-Isoleucine. L-Isoleucine + 2-Oxoglutarate <=> (S)-3-Methyl-2-oxopentanoic acid + L-Glutamate (R02199, EC 2.6.1.42). Catalysed by branched-chain amino acid aminotransferase: ilvK.

[Leucine biosynthesis, 2-oxoisovalerate => 2-oxoisocaproate (module M00432, complete in this genome)]
Step 1: 3-Methyl-2-oxobutanoic acid + Acetyl-CoA => alpha-Isopropylmalate. alpha-Isopropylmalate + CoA <=> Acetyl-CoA + 3-Methyl-2-oxobutanoic acid + H2O (R01213, EC 2.3.3.13). Catalysed by 2-isopropylmalate synthase: leuA (BMQ_4697).
Step 2: alpha-Isopropylmalate <=> (2R,3S)-3-Isopropylmalate. alpha-Isopropylmalate <=> 2-Isopropylmaleate + H2O (R03968, EC 4.2.1.33). Catalysed by 3-isopropylmalate/(R)-2-methylmalate dehydratase large subunit: leuC (BMQ_4695); 3-isopropylmalate/(R)-2-methylmalate dehydratase small subunit: leuD (BMQ_4694). Then: (2R,3S)-3-Isopropylmalate <=> 2-Isopropylmaleate + H2O (R04001, EC 4.2.1.33). Catalysed by 3-isopropylmalate/(R)-2-methylmalate dehydratase large subunit: leuC; 3-isopropylmalate/(R)-2-methylmalate dehydratase small subunit: leuD.
Step 3: (2R,3S)-3-Isopropylmalate => 4-Methyl-2-oxopentanoate. (2R,3S)-3-Isopropylmalate + NAD+ <=> (2S)-2-Isopropyl-3-oxosuccinate + NADH + H+ (R04426, EC 1.1.1.85). Catalysed by 3-isopropylmalate dehydrogenase: BMQ_1620, leuB (BMQ_4696). Then: 4-Methyl-2-oxopentanoate + CO2 <=> (2S)-2-Isopropyl-3-oxosuccinate (R01652). Non-enzymatic.

[Isoleucine biosynthesis, pyruvate => 2-oxobutanoate (module M00535, partly present)]
Step 1: Pyruvate => (R)-2-Methylmalate. Reaction R07399. No gene is listed for this step.
Step 2: (R)-2-Methylmalate => 2-Methylmaleate. (R)-2-Methylmalate <=> 2-Methylmaleate + H2O (R03896, EC 4.2.1.35). Catalysed by 3-isopropylmalate/(R)-2-methylmalate dehydratase large subunit: leuC; 3-isopropylmalate/(R)-2-methylmalate dehydratase small subunit: leuD.
Step 3: 2-Methylmaleate => D-erythro-3-Methylmalate. 2-Methylmaleate + H2O <=> D-erythro-3-Methylmalate (R03898, EC 4.2.1.35). Catalysed by 3-isopropylmalate/(R)-2-methylmalate dehydratase large subunit: leuC; 3-isopropylmalate/(R)-2-methylmalate dehydratase small subunit: leuD.
Step 4: D-erythro-3-Methylmalate => 2-Oxobutanoate. 2-Oxobutanoate + CO2 + NADH + H+ <=> D-erythro-3-Methylmalate + NAD+ (R00994, EC 1.1.1.85). Catalysed by 3-isopropylmalate dehydrogenase: BMQ_1620, leuB.

[Further reactions]
L-Threonine => 2-Oxobutanoate. L-Threonine <=> 2-Oxobutanoate + Ammonia (R00996, EC 4.3.1.19). Catalysed by threonine dehydratase: ilvA (BMQ_4058).
3-Methyl-2-oxobutanoic acid <=> L-Valine. L-Valine + Pyruvate <=> 3-Methyl-2-oxobutanoic acid + L-Alanine (R01215, EC 2.6.1.66). Catalysed by valine--pyruvate aminotransferase: BMQ_2390.
3-Methyl-2-oxobutanoic acid => L-Valine. L-Valine + H2O + NAD+ <=> 3-Methyl-2-oxobutanoic acid + Ammonia + NADH + H+ (R01434, EC 1.4.1.9). Catalysed by leucine dehydrogenase: bcd (BMQ_4442).
(S)-3-Methyl-2-oxopentanoic acid => L-Isoleucine. L-Isoleucine + NAD+ + H2O <=> (S)-3-Methyl-2-oxopentanoic acid + Ammonia + NADH + H+ (R02196, EC 1.4.1.9). Catalysed by leucine dehydrogenase: bcd.
L-Leucine <=> 4-Methyl-2-oxopentanoate. L-Leucine + H2O + NAD+ <=> 4-Methyl-2-oxopentanoate + Ammonia + NADH + H+ (R01088, EC 1.4.1.9). Catalysed by leucine dehydrogenase: bcd.
L-Leucine <=> 4-Methyl-2-oxopentanoate. L-Leucine + 2-Oxoglutarate <=> 4-Methyl-2-oxopentanoate + L-Glutamate (R01090, EC 2.6.1.42). Catalysed by branched-chain amino acid aminotransferase: ilvK.

[Modules complete in this genome]
Valine/isoleucine biosynthesis, pyruvate => valine / 2-oxobutanoate => isoleucine (M00019)
Isoleucine biosynthesis, threonine => 2-oxobutanoate => isoleucine (M00570)
Leucine biosynthesis, 2-oxoisovalerate => 2-oxoisocaproate (M00432)
